Pathway: Phenylalanine metabolism - Thermomicrobium roseum
KEGG pathway tro00360
Organism: Thermomicrobium roseum (Prokaryotes > Bacteria > Thermomicrobiota > Thermomicrobium)
Derived from the reference map by orthology, which does not show that the pathway is active here.
Only part of this genome's gene assignments is listed here.
Class: Metabolism > Amino acid metabolism

Trans-cinnamate degradation, trans-cinnamate => acetyl-CoA (module M00545, partly present):
1) trans-Cinnamate => cis-3-(3-Carboxyethenyl)-3,5-cyclohexadiene-1,2-diol. trans-Cinnamate + Oxygen + NADH + H+ <=> cis-3-(3-Carboxyethenyl)-3,5-cyclohexadiene-1,2-diol + NAD+ (R06783, EC 1.14.12.19). Catalysed by 3-phenylpropionate/trans-cinnamate dioxygenase ferredoxin reductase component: trd_A0836; 3-phenylpropionate/trans-cinnamate dioxygenase ferredoxin component: trd_A0838.
2) cis-3-(3-Carboxyethenyl)-3,5-cyclohexadiene-1,2-diol => trans-2,3-Dihydroxycinnamate. cis-3-(3-Carboxyethenyl)-3,5-cyclohexadiene-1,2-diol + NAD+ <=> trans-2,3-Dihydroxycinnamate + NADH + H+ (R06785, EC 1.3.1.87). Catalysed by 2,3-dihydroxy-2,3-dihydrophenylpropionate dehydrogenase: trd_A0926.
3) From the substrate of step 1: trans-Cinnamate => trans-3-Hydroxycinnamate. Reaction R06781.
4) trans-3-Hydroxycinnamate => trans-2,3-Dihydroxycinnamate. Reaction R06787.
5) trans-2,3-Dihydroxycinnamate => 2-Hydroxy-6-ketononatrienedioate. Reaction R06788.
6) 2-Hydroxy-6-ketononatrienedioate => 2-Hydroxy-2,4-pentadienoate. 2-Hydroxy-6-ketononatrienedioate + H2O <=> 2-Hydroxy-2,4-pentadienoate + Fumarate (R06789, EC 3.7.1.14). Catalysed by 2-hydroxy-6-oxonona-2,4-dienedioate hydrolase: trd_A0930.
7) 2-Hydroxy-2,4-pentadienoate => 4-Hydroxy-2-oxopentanoate. 2-Hydroxy-2,4-pentadienoate + H2O <=> 4-Hydroxy-2-oxopentanoate (R02601, EC 4.2.1.80). Catalysed by 2-keto-4-pentenoate hydratase: trd_1387.
8) 4-Hydroxy-2-oxopentanoate => Acetaldehyde. Acetaldehyde + Pyruvate <=> 4-Hydroxy-2-oxopentanoate (R00750, EC 4.1.3.39). Catalysed by 4-hydroxy 2-oxovalerate aldolase: trd_1392.
9) Acetaldehyde <=> Acetyl-CoA. Acetaldehyde + CoA + NAD+ <=> Acetyl-CoA + NADH + H+ (R00228, EC 1.2.1.10). Catalysed by acetaldehyde dehydrogenase: trd_1393.

Further reactions:
Phenylacetic acid => Phenylacetyl-CoA. ATP + Phenylacetic acid + CoA <=> AMP + Diphosphate + Phenylacetyl-CoA (R02539, EC 6.2.1.30). Catalysed by phenylacetate-CoA ligase: trd_1685.
2-(1,2-Epoxy-1,2-dihydrophenyl)acetyl-CoA <=> 2-Oxepin-2(3H)-ylideneacetyl-CoA (R09837, EC 5.3.3.18). Catalysed by 2-(1,2-epoxy-1,2-dihydrophenyl)acetyl-CoA isomerase: trd_A0334.
3-Oxo-5,6-dehydrosuberyl-CoA => 5-Carboxy-2-pentenoyl-CoA. 3-Oxo-5,6-dehydrosuberyl-CoA + CoA <=> 5-Carboxy-2-pentenoyl-CoA + Acetyl-CoA (R09839, EC 2.3.1.223). Catalysed by 2-(1,2-epoxy-1,2-dihydrophenyl)acetyl-CoA isomerase: trd_A0334.
2-Hydroxy-6-oxonona-2,4-diene-1,9-dioate => Succinate + 2-Hydroxy-2,4-pentadienoate. 2-Hydroxy-2,4-pentadienoate + Succinate <=> 2-Hydroxy-6-oxonona-2,4-diene-1,9-dioate + H2O (R02603, EC 3.7.1.14). Catalysed by 2-hydroxy-6-oxonona-2,4-dienedioate hydrolase: trd_A0930.
Phenylpropanoate => cis-3-(Carboxy-ethyl)-3,5-cyclo-hexadiene-1,2-diol. Phenylpropanoate + Oxygen + NADH + H+ <=> cis-3-(Carboxy-ethyl)-3,5-cyclo-hexadiene-1,2-diol + NAD+ (R06782, EC 1.14.12.19). Catalysed by 3-phenylpropionate/trans-cinnamate dioxygenase ferredoxin reductase component: trd_A0836; 3-phenylpropionate/trans-cinnamate dioxygenase ferredoxin component: trd_A0838.
cis-3-(Carboxy-ethyl)-3,5-cyclo-hexadiene-1,2-diol => 3-(2,3-Dihydroxyphenyl)propanoate. cis-3-(Carboxy-ethyl)-3,5-cyclo-hexadiene-1,2-diol + NAD+ <=> 3-(2,3-Dihydroxyphenyl)propanoate + NADH + H+ (R06784, EC 1.3.1.87). Catalysed by 2,3-dihydroxy-2,3-dihydrophenylpropionate dehydrogenase: trd_A0926.
Phenylpyruvate <=> L-Phenylalanine. L-Phenylalanine + 2-Oxoglutarate <=> Phenylpyruvate + L-Glutamate (R00694, EC 2.6.1.1, 2.6.1.9). Catalysed by aspartate aminotransferase: trd_1303, trd_A0812; histidinol-phosphate aminotransferase: hisC (trd_0435).
2-Phenylacetamide => Phenylacetic acid. 2-Phenylacetamide + H2O <=> Phenylacetic acid + Ammonia (R02540, EC 3.5.1.4). Catalysed by amidase: trd_0173, trd_0510, trd_A0461.
